Acarbose and validamycin biosynthesis - Lacinutrix neustonica
KEGG pathway lnu00525
Organism: Lacinutrix neustonica (Prokaryotes > Bacteria > Bacteroidota > Lacinutrix)
Derived from the reference map by orthology, which does not show that the pathway is active here.
Class: Metabolism > Biosynthesis of other secondary metabolites

Reactions:
* D-Glucose 1-phosphate => dTDP-glucose. dTTP + D-Glucose 1-phosphate <=> Diphosphate + dTDP-glucose (R02328, EC 2.7.7.24). Catalysed by glucose-1-phosphate thymidylyltransferase: rfbA (N7U66_12870).
* dTDP-glucose => dTDP-4-oxo-6-deoxy-D-glucose. dTDP-glucose <=> dTDP-4-oxo-6-deoxy-D-glucose + H2O (R06513, EC 4.2.1.46). Catalysed by dTDP-glucose 4,6-dehydratase: rfbB (N7U66_12865), N7U66_13055.

Compounds on the reference map, across all species:
D-Glucose 1-phosphate; dTDP-glucose; dTDP-4-amino-4,6-dideoxy-D-glucose; Acarbose; dTDP-4-oxo-6-deoxy-D-glucose; Validamycin A; 2-epi-5-epi-Valiolone; 2-epi-5-epi-Valiolone 7-phosphate; 5-epi-Valiolone 7-phosphate; 5-epi-Valiolone; 2-Keto-5-epi-valiolone; Valienone; Valienone 7-phosphate; Salbostatin; Cetoniacytone A; Validoxylamine A; alpha-D-Sedoheptulopyranose 7-phosphate; Acarbose 7IV-phosphate; 5-epi-Valiolol 7-phosphate; 1-epi-Valienol 7-phosphate; 1,7-Diphospho-1-epi-valienol; NDP-1-epi-valienol 7-phosphate; dTDP-acarviose-7-phosphate; 1-epi-Valienol 1-phosphate; NDP-1-epi-valienol; Salbostatin 6'-phosphate; Validamine 7-phosphate; Validone 7-phosphate; Validoxylamine A 7'-phosphate; 2-Amino-5-epi-valiolone; 2-Aminovalienone; Cetoniacytone B; Validamycin B; Valienol 1-phosphate; GDP-valienol; Valienol 7-phosphate

Related pathways:
* Pentose phosphate pathway; Amino sugar and nucleotide sugar metabolism
